A KEGG organism pathway
Organism: Treponema denticola (Prokaryotes > Bacteria > Spirochaetota > Treponema)
Derived from the reference map by orthology, which does not show that the pathway is active here.

## Reaction sequence 1 (genes listed for only part of it)
1. 5-Phospho-alpha-D-ribose 1-diphosphate + L-Glutamine => 5-Phosphoribosylamine. 5-Phosphoribosylamine + Diphosphate + L-Glutamate <=> L-Glutamine + 5-Phospho-alpha-D-ribose 1-diphosphate + H2O (R01072, EC 2.4.2.14). Catalysed by amidophosphoribosyltransferase: purF (TDE_2407).
2. 5-Phosphoribosylamine => 5'-Phosphoribosylglycinamide. ATP + 5-Phosphoribosylamine + Glycine <=> ADP + Orthophosphate + 5'-Phosphoribosylglycinamide (R04144, EC 6.3.4.13). Catalysed by phosphoribosylamine---glycine ligase: purD (TDE_1267).
3. 5'-Phosphoribosylglycinamide => 5'-Phosphoribosyl-N-formylglycinamide. 10-Formyltetrahydrofolate + 5'-Phosphoribosylglycinamide <=> Tetrahydrofolate + 5'-Phosphoribosyl-N-formylglycinamide (R04325, EC 2.1.2.2). Catalysed by phosphoribosylglycinamide formyltransferase 1: purN (TDE_1897).
4. 5'-Phosphoribosyl-N-formylglycinamide => 2-(Formamido)-N1-(5'-phosphoribosyl)acetamidine. ATP + 5'-Phosphoribosyl-N-formylglycinamide + L-Glutamine + H2O <=> ADP + Orthophosphate + 2-(Formamido)-N1-(5'-phosphoribosyl)acetamidine + L-Glutamate (R04463, EC 6.3.5.3). Catalysed by phosphoribosylformylglycinamidine synthase subunit PurQ / glutaminase: purQ (TDE_1405); phosphoribosylformylglycinamidine synthase subunit PurL: purL (TDE_1279).
5. 2-(Formamido)-N1-(5'-phosphoribosyl)acetamidine => Aminoimidazole ribotide. ATP + 2-(Formamido)-N1-(5'-phosphoribosyl)acetamidine <=> ADP + Orthophosphate + Aminoimidazole ribotide (R04208, EC 6.3.3.1). Catalysed by phosphoribosylformylglycinamidine cyclo-ligase: purM (TDE_1266).
6. Aminoimidazole ribotide => 5-Carboxyamino-1-(5-phospho-D-ribosyl)imidazole. Reaction R07404. No gene is listed for this step.
7. 5-Carboxyamino-1-(5-phospho-D-ribosyl)imidazole <=> 1-(5-Phospho-D-ribosyl)-5-amino-4-imidazolecarboxylate (R07405, EC 5.4.99.18). Catalysed by 5-(carboxyamino)imidazole ribonucleotide mutase: TDE_0687.
8. 1-(5-Phospho-D-ribosyl)-5-amino-4-imidazolecarboxylate <=> 1-(5'-Phosphoribosyl)-5-amino-4-(N-succinocarboxamide)-imidazole. ATP + 1-(5-Phospho-D-ribosyl)-5-amino-4-imidazolecarboxylate + L-Aspartate <=> ADP + Orthophosphate + 1-(5'-Phosphoribosyl)-5-amino-4-(N-succinocarboxamide)-imidazole (R04591, EC 6.3.2.6). Catalysed by phosphoribosylaminoimidazole-succinocarboxamide synthase: purC (TDE_0686).
9. 1-(5'-Phosphoribosyl)-5-amino-4-(N-succinocarboxamide)-imidazole <=> 1-(5'-Phosphoribosyl)-5-amino-4-imidazolecarboxamide. 1-(5'-Phosphoribosyl)-5-amino-4-(N-succinocarboxamide)-imidazole <=> Fumarate + 1-(5'-Phosphoribosyl)-5-amino-4-imidazolecarboxamide (R04559, EC 4.3.2.2). Catalysed by adenylosuccinate lyase: TDE_1499.
10. 1-(5'-Phosphoribosyl)-5-amino-4-imidazolecarboxamide => 1-(5'-Phosphoribosyl)-5-formamido-4-imidazolecarboxamide. 10-Formyltetrahydrofolate + 1-(5'-Phosphoribosyl)-5-amino-4-imidazolecarboxamide <=> Tetrahydrofolate + 1-(5'-Phosphoribosyl)-5-formamido-4-imidazolecarboxamide (R04560, EC 2.1.2.3). Catalysed by phosphoribosylaminoimidazolecarboxamide formyltransferase / IMP cyclohydrolase: purH (TDE_1896).
11. 1-(5'-Phosphoribosyl)-5-formamido-4-imidazolecarboxamide <=> IMP. IMP + H2O <=> 1-(5'-Phosphoribosyl)-5-formamido-4-imidazolecarboxamide (R01127, EC 3.5.4.10). Catalysed by phosphoribosylaminoimidazolecarboxamide formyltransferase / IMP cyclohydrolase: purH.

## Reaction sequence 2 (genes listed for only part of it)
1. IMP => Xanthosine 5'-phosphate. IMP + NAD+ + H2O <=> Xanthosine 5'-phosphate + NADH + H+ (R01130, EC 1.1.1.205). Catalysed by IMP dehydrogenase: guaB (TDE_2665).
2. Xanthosine 5'-phosphate => GMP. ATP + Xanthosine 5'-phosphate + Ammonia <=> AMP + Diphosphate + GMP (R01230, EC 6.3.5.2). Catalysed by GMP synthase (glutamine-hydrolysing): guaA (TDE_1718). Alternatively: ATP + Xanthosine 5'-phosphate + L-Glutamine + H2O <=> AMP + Diphosphate + GMP + L-Glutamate (R01231, EC 6.3.5.2). Catalysed by GMP synthase (glutamine-hydrolysing): guaA.
3. GMP <=> GDP. Reaction R00332. No gene is listed for this step.
4. GDP <=> GTP. Reaction R00330. No gene is listed for this step.

## Reaction sequence 3 (genes listed for only part of it)
1. IMP => N6-(1,2-Dicarboxyethyl)-AMP. Reaction R01135. No gene is listed for this step.
2. N6-(1,2-Dicarboxyethyl)-AMP => AMP. N6-(1,2-Dicarboxyethyl)-AMP <=> Fumarate + AMP (R01083, EC 4.3.2.2). Catalysed by adenylosuccinate lyase: TDE_1499.
3. AMP <=> ADP. ATP + AMP <=> 2 ADP (R00127, EC 2.7.4.3). Catalysed by adenylate kinase: adk (TDE_1112).
4. ADP <=> ATP. Reaction R00331. No gene is listed for this step.

## Further reactions
* Inosine <=> Hypoxanthine. Inosine + Orthophosphate <=> Hypoxanthine + alpha-D-Ribose 1-phosphate (R01863, EC 2.4.2.1). Catalysed by purine-nucleoside phosphorylase: deoD (TDE_0463).
* Guanosine <=> Guanine. Guanosine + Orthophosphate <=> Guanine + alpha-D-Ribose 1-phosphate (R02147, EC 2.4.2.1). Catalysed by purine-nucleoside phosphorylase: deoD.
* D-Ribose 5-phosphate => 5-Phospho-alpha-D-ribose 1-diphosphate. ATP + D-Ribose 5-phosphate <=> AMP + 5-Phospho-alpha-D-ribose 1-diphosphate (R01049, EC 2.7.6.1). Catalysed by ribose-phosphate pyrophosphokinase: prs (TDE_2723).
* 1-(5'-Phosphoribosyl)-5-amino-4-imidazolecarboxamide <=> 5-Amino-4-imidazolecarboxyamide. 1-(5'-Phosphoribosyl)-5-amino-4-imidazolecarboxamide + Diphosphate <=> 5-Amino-4-imidazolecarboxyamide + 5-Phospho-alpha-D-ribose 1-diphosphate (R04378, EC 2.4.2.7). Catalysed by adenine phosphoribosyltransferase: apt (TDE_1684).
* Adenine <=> Deoxyadenosine. Deoxyadenosine + Orthophosphate <=> Adenine + 2-Deoxy-D-ribose 1-phosphate (R02557, EC 2.4.2.1). Catalysed by purine-nucleoside phosphorylase: deoD.
* dAMP <=> dADP. ATP + dAMP <=> ADP + dADP (R01547, EC 2.7.4.3). Catalysed by adenylate kinase: adk.
* Deoxyinosine <=> Hypoxanthine. Deoxyinosine + Orthophosphate <=> Hypoxanthine + 2-Deoxy-D-ribose 1-phosphate (R02748, EC 2.4.2.1). Catalysed by purine-nucleoside phosphorylase: deoD.
* AMP <=> Adenine. AMP + Diphosphate <=> Adenine + 5-Phospho-alpha-D-ribose 1-diphosphate (R00190, EC 2.4.2.7). Catalysed by adenine phosphoribosyltransferase: apt.
* Adenosine <=> Adenine. Adenosine + Orthophosphate <=> Adenine + alpha-D-Ribose 1-phosphate (R01561, EC 2.4.2.1). Catalysed by purine-nucleoside phosphorylase: deoD.
* Xanthosine <=> Xanthine. Xanthosine + Orthophosphate <=> Xanthine + alpha-D-Ribose 1-phosphate (R02297, EC 2.4.2.1). Catalysed by purine-nucleoside phosphorylase: deoD.
* Carbamoyl phosphate => HCO3- + Ammonia. ATP + Ammonia + HCO3- <=> ADP + Carbamoyl phosphate + H2O (R00150, EC 2.7.2.2). Catalysed by carbamate kinase: arcC (TDE_2476).
* ADP => dADP. dADP + Thioredoxin disulfide + H2O <=> Thioredoxin + ADP (R02017, EC 1.17.4.1). Catalysed by ribonucleoside-diphosphate reductase alpha chain: nrdA (TDE_0341); ribonucleoside-diphosphate reductase beta chain: nrdB (TDE_0335).
* ATP => 3',5'-Cyclic AMP. ATP <=> 3',5'-Cyclic AMP + Diphosphate (R00089, EC 4.6.1.1). Catalysed by adenylate cyclase: TDE_0411, TDE_0932, TDE_1986.
* ATP => dATP. ATP + Formate <=> dATP + CO2 + H2O (R11634, EC 1.1.98.6). Catalysed by ribonucleoside-triphosphate reductase (formate): nrdD (TDE_1331).
* GDP => dGDP. dGDP + Thioredoxin disulfide + H2O <=> GDP + Thioredoxin (R02019, EC 1.17.4.1). Catalysed by ribonucleoside-diphosphate reductase alpha chain: nrdA; ribonucleoside-diphosphate reductase beta chain: nrdB.
* dGTP => dGMP. dGTP + H2O <=> dGMP + Diphosphate (R01855, EC 3.6.1.-). Catalysed by XTP/dITP diphosphohydrolase: TDE_2271, TDE_0267.
* N6-Succino-2-amino-2'-deoxyadenylate => dZMP. N6-Succino-2-amino-2'-deoxyadenylate <=> dZMP + Fumarate (R12851, EC 4.3.2.2). Catalysed by adenylosuccinate lyase: TDE_1499.
* Deoxyguanosine <=> Guanine. Deoxyguanosine + Orthophosphate <=> Guanine + 2-Deoxy-D-ribose 1-phosphate (R01969, EC 2.4.2.1). Catalysed by purine-nucleoside phosphorylase: deoD.
* GTP => 3',5'-Cyclic GMP. GTP <=> 3',5'-Cyclic GMP + Diphosphate (R00434, EC 4.6.1.1). Catalysed by adenylate cyclase: TDE_0411, TDE_0932, TDE_1986.
* GTP => dGTP. GTP + Formate <=> dGTP + CO2 + H2O (R11633, EC 1.1.98.6). Catalysed by ribonucleoside-triphosphate reductase (formate): nrdD.
* ITP => IMP. ITP + H2O <=> IMP + Diphosphate (R00720, EC 3.6.1.66). Catalysed by XTP/dITP diphosphohydrolase: TDE_2271, TDE_0267.
* alpha-D-Ribose 1-phosphate <=> D-Ribose 5-phosphate (R01057, EC 5.4.2.2). Catalysed by phosphoglucomutase: TDE_0864, TDE_1998.
* XTP => Xanthosine 5'-phosphate. XTP + H2O <=> Xanthosine 5'-phosphate + Diphosphate (R02720, EC 3.6.1.66). Catalysed by XTP/dITP diphosphohydrolase: TDE_2271, TDE_0267.
* dITP => 2'-Deoxyinosine 5'-phosphate. dITP + H2O <=> 2'-Deoxyinosine 5'-phosphate + Diphosphate (R03531, EC 3.6.1.66). Catalysed by XTP/dITP diphosphohydrolase: TDE_2271, TDE_0267.
* 2',3'-Cyclic AMP => 3'-AMP. 2',3'-Cyclic AMP + H2O <=> 3'-AMP (R03537, EC 3.1.4.16). Catalysed by 2',3'-cyclic-nucleotide 2'-phosphodiesterase / 3'-nucleotidase: TDE_0870; 2',3'-cyclic-nucleotide 2'-phosphodiesterase: TDE_0965.
* 3'-AMP => Adenosine. 3'-AMP + H2O <=> Adenosine + Orthophosphate (R01562, EC 3.1.3.6). Catalysed by 2',3'-cyclic-nucleotide 2'-phosphodiesterase / 3'-nucleotidase: TDE_0870.
* 2',3'-Cyclic GMP => Guanosine 3'-phosphate. 2',3'-Cyclic GMP + H2O <=> Guanosine 3'-phosphate (R05135, EC 3.1.4.16). Catalysed by 2',3'-cyclic-nucleotide 2'-phosphodiesterase / 3'-nucleotidase: TDE_0870; 2',3'-cyclic-nucleotide 2'-phosphodiesterase: TDE_0965.
* Guanosine 3'-phosphate => Guanosine. Guanosine 3'-phosphate + H2O <=> Guanosine + Orthophosphate (R02148, EC 3.1.3.6). Catalysed by 2',3'-cyclic-nucleotide 2'-phosphodiesterase / 3'-nucleotidase: TDE_0870.

Name of this pathway: Purine metabolism - Treponema denticola
KEGG pathway tde00230
Class: Metabolism > Nucleotide metabolism

## Modules complete in this genome
* PRPP biosynthesis, ribose-5P => PRPP (M00005)
